L-arginine biosynthesis in Martelella endophytica

Class: Amino-acid biosynthesis. Proteins placed by automatic annotation (unreviewed entries).

Sub-pathway: N(2)-acetyl-L-ornithine from L-glutamate
Step 1 of 4: amino-acid N-acetyltransferase (EC 2.3.1.1); glutamate N-acetyltransferase (EC 2.3.1.35). Genes: argJ (TM49_08640, A0A0D5LQW7)
  L-glutamate + acetyl-CoA = N-acetyl-L-glutamate + CoA + H(+) [RHEA:24292]
  N(2)-acetyl-L-ornithine + L-glutamate = N-acetyl-L-glutamate + L-ornithine [RHEA:15349]
Step 2 of 4: acetylglutamate kinase (EC 2.7.2.8). Genes: argB (TM49_19385, A0A0D5LVC6)
  N-acetyl-L-glutamate + ATP = N-acetyl-L-glutamyl 5-phosphate + ADP [RHEA:14629]
Step 3 of 4: N-acetyl-gamma-glutamyl-phosphate reductase (EC 1.2.1.38). Genes: argC (TM49_14735, A0A0D5LQZ5)
  N-acetyl-L-glutamate 5-semialdehyde + phosphate + NADP(+) = N-acetyl-L-glutamyl 5-phosphate + NADPH + H(+) [RHEA:21588]
Step 4 of 4: acetylornithine transaminase (EC 2.6.1.11). Genes: argD (TM49_08410, A0A0D5LQT0)
  N(2)-acetyl-L-ornithine + 2-oxoglutarate = N-acetyl-L-glutamate 5-semialdehyde + L-glutamate [RHEA:18049]

Sub-pathway: carbamoyl phosphate from bicarbonate
Step 1 of 1: carbamoyl-phosphate synthase (glutamine-hydrolyzing) (EC 6.3.5.5). Genes: carA (TM49_10665, A0A0D5LQI5)
  hydrogencarbonate + L-glutamine + 2 ATP + H2O = carbamoyl phosphate + L-glutamate + 2 ADP + phosphate + 2 H(+) [RHEA:18633]
  L-glutamine + H2O = L-glutamate + NH4(+) [RHEA:15889]
Step 1 of 1: carbamoyl-phosphate synthase (glutamine-hydrolyzing) (EC 6.3.5.5); carbamoyl-phosphate synthase (ammonia) (EC 6.3.4.16). Genes: carB (TM49_10630, A0A0D5LPH3)
  hydrogencarbonate + L-glutamine + 2 ATP + H2O = carbamoyl phosphate + L-glutamate + 2 ADP + phosphate + 2 H(+) [RHEA:18633]
  hydrogencarbonate + NH4(+) + 2 ATP = carbamoyl phosphate + 2 ADP + phosphate + 2 H(+) [RHEA:18029]

Sub-pathway: L-arginine from L-ornithine and carbamoyl phosphate
Step 2 of 3: argininosuccinate synthase (EC 6.3.4.5). Genes: argG (TM49_08090, A0A0D5LNW8)
  L-citrulline + L-aspartate + ATP = 2-(N(omega)-L-arginino)succinate + AMP + diphosphate + H(+) [RHEA:10932]
Step 3 of 3: argininosuccinate lyase (EC 4.3.2.1). Genes: argH (TM49_17970, A0A0D5LSR1), argH (TM49_20440, A0A0D5LVU1)
  2-(N(omega)-L-arginino)succinate = fumarate + L-arginine [RHEA:24020]
